Predicted complex SLC34A2-UQCC2
Organism: Homo sapiens
Complex Portal accession: CPX-18529

Components:
SLC34A2 (Sodium-dependent phosphate transport protein 2B, UniProt O95436)
UQCC2 (Ubiquinol-cytochrome c reductase complex assembly factor 2, UniProt Q9BRT2)

hu.MAP: huMAP3_13220.1
Evidence: machine learning method evidence used in automatic assertion (ECO:0008004)